A KEGG organism pathway
Organism: Mustela putorius furo (domestic ferret) (Eukaryotes > Animals > Mammals > Carnivora)
Projected from a reference pathway through KEGG orthologs, so not all of it need apply to this organism.

Interactions and regulation (reference wiring, genes placed by orthology)
* CSF1 activates CSF1R.
* CSF1R indirectly activates GRB2 and PIK3R2 group (PIK3R2, PIK3R3, PIK3R1, PIK3CD, PIK3CB, PIK3CA).
* GRB2 indirectly activates MAPK1/MAPK3.
* PIK3R2 group indirectly activates AKT1/AKT3/AKT2.
* IFNG activates IFNGR1/IFNGR2.
* IFNGR1/IFNGR2 indirectly activates STAT1.
* STAT1 indirectly inhibits TRAF6/TRAF2.
* TRAF6/TRAF2 activates the complex of MAP3K7 + TAB1/TAB2.
* TRAF6/TRAF2 binds LCK/FYN and GAB2.
* TRAF6/TRAF2 indirectly activates RAC1 and MAP3K14.
* LCK/FYN indirectly activates PIK3R2 group.
* MAP3K14 activates CHUK by phosphorylation.
* CHUK activates RELB/NFKB2 by phosphorylation.
* RELB/NFKB2 induces expression of NFATC1 and IFNB1.
* GAB2 binds PLCG2.
* RAC1 activates NOX1 group (NOX1, NCF2, NCF1, NCF4, 101672987 [CYBA]).
* IL1A/IL1B activates IL1R1.
* IL1R1 indirectly activates TRAF6/TRAF2.
* CYLD inhibits TRAF6/TRAF2.
* CYLD binds SQSTM1.
* SQSTM1 binds TRAF6/TRAF2.
* TNF activates TNFRSF1A.
* TNFRSF1A activates TRAF6/TRAF2.
* TGFB1/TGFB2 activates TGFBR1/TGFBR2.
* TNFRSF11B inhibits TNFSF11/101672512 [TNFSF11].
* TNFSF11/101672512 [TNFSF11] activates TNFRSF11A.
* TNFRSF11A activates TRAF6/TRAF2.
* TNFRSF11A indirectly activates BTK/TEC.
* TNFRSF11A indirectly activates FCGR1A/101680253 [FCGR3] and TYROBP by phosphorylation.
* BTK/TEC activates PLCG2 by phosphorylation.
* BTK/TEC binds BLNK/LCP2.
* BLNK/LCP2 binds PLCG2.
* FHL2 inhibits TRAF6/TRAF2.
* MAP3K7 indirectly activates MAP2K1, MAP2K6 and MAP2K7 by phosphorylation.
* MAP3K7 activates IKBKB by phosphorylation.
* IKBKB phosphorylates NFKBIA.
* NFKBIA dissociates from NFKB1/RELA.
* NFKB1/RELA induces expression of NFATC1 and IFNB1.
* MAP2K6 activates MAPK14 group (MAPK14, MAPK13, MAPK12, MAPK11) by phosphorylation.
* MAPK14 group activates FOS group (FOS, FOSL1, FOSL2, FOSB, JUN, JUND, JUNB) by phosphorylation.
* FOS group induces expression of NFATC1, IFNB1, CTSK, ACP5, CALCR and ITGB3.
* MAP2K7 activates MAPK8/MAPK9/MAPK10 by phosphorylation.
* MAPK8/MAPK9/MAPK10 activates FOS group by phosphorylation.
* The complex of OSCAR group (OSCAR, 101670252 [LILR], 101671947 [LILR], 101673770 [LILR], 101681259 [LILR], 101682024 [LILR], 101684159 [LILR], 101684445 [LILR], 101690366 [LILR], 101690652 [LILR], 106003352 [LILR], 106004417 [LILR]) + FCGR1A/101680253 [FCGR3] binds SYK.
* SYK activates BLNK/LCP2 by phosphorylation.
* The complex of TREM2 group (TREM2, SIRPA, 101669892 [SIRPA_B1_G], 101679249 [SIRPA_B1_G], 101694369 [SIRPA_B1_G]) + TYROBP binds SYK.
* Hydrogen peroxide indirectly activates MAPK14 group and MAPK8/MAPK9/MAPK10.
* PPP3CC group (PPP3CC, PPP3CB, PPP3CA, PPP3R2, PPP3R1) activates NFATC1 by dephosphorylation.
* NFATC1 induces expression of CTSK, ACP5, CALCR and ITGB3.
* IFNB1 activates IFNAR1/IFNAR2.
* IFNAR1/IFNAR2 binds JAK1/TYK2.
* JAK1/TYK2 activates STAT1/STAT2 by phosphorylation.
* STAT1/STAT2 binds IRF9.
* IRF9 indirectly inhibits FOS.
* SOCS1/SOCS3 binds JAK1/TYK2.
* CAMK4 activates CREB1 by phosphorylation.
* CREB1 induces expression of CTSK, ACP5, CALCR, ITGB3 and FOS.
* PPARG induces expression of FOS.

Genes
* 101669892: signal-regulatory protein beta-1 isoform 3-like [K06551]
* TGFB1 (101670127): transforming growth factor beta-1 isoform X1 [K13375]
* FOSL1 (101670202): fos-related antigen 1 [K04502]
* 101670252: leukocyte immunoglobulin-like receptor [K06512]
* NCF4 (101670482): neutrophil cytosol factor 4 [K08012]
* IL1R1 (101670524): interleukin-1 receptor type 1 [K04386]
* MAP2K6 (101670597): dual specificity mitogen-activated protein kinase kinase 6 isoform X1 [K04433; EC 2.7.12.2]
* PLCG2 (101670617): 1-phosphatidylinositol 4,5-bisphosphate phosphodiesterase gamma-2 [K05859; EC 3.1.4.11]
* SYK (101670738): tyrosine-protein kinase SYK [K05855; EC 2.7.10.2]
* MAPK1 (101671073): mitogen-activated protein kinase 1 [K04371; EC 2.7.11.24]
* TGFBR1 (101671091): TGF-beta receptor type-1 [K04674; EC 2.7.11.30]
* RELB (101671170): transcription factor RelB isoform X1 [K09253]
* TEC (101671579): tyrosine-protein kinase Tec isoform X1 [K07364; EC 2.7.10.2]
* IKBKG (101671648): NF-kappa-B essential modulator [K07210]
* 101671947: leukocyte immunoglobulin-like receptor [K06512]
* MAPK8 (101672072): mitogen-activated protein kinase 8 isoform X1 [K04440; EC 2.7.11.24]
* 101672512: tumor necrosis factor ligand superfamily member 11 [K05473]
* TREM2 (101672558): triggering receptor expressed on myeloid cells 2 isoform X3 [K14378]
* NFATC2 (101672676): nuclear factor of activated T-cells, cytoplasmic 2 isoform X1 [K17332]
* FCGR1A (101672891): high affinity immunoglobulin gamma Fc receptor I [K06498]
* IFNAR2 (101672908): interferon alpha/beta receptor 2 isoform X1 [K05131]
* 101672987: cytochrome b-245, alpha polypeptide [K08009]
* NFATC1 (101673044): nuclear factor of activated T-cells, cytoplasmic 1 isoform X1 [K04446]
* IFNAR1 (101673686): interferon alpha/beta receptor 1 [K05130]
* 101673770: leukocyte immunoglobulin-like receptor [K06512]
* IFNGR2 (101673958): interferon gamma receptor 2 isoform X1 [K05133]
* ATP2A3 (101674156): sarcoplasmic/endoplasmic reticulum calcium ATPase 3 isoform X1 [K05853; EC 7.2.2.10]
* TYROBP (101674756): TYRO protein tyrosine kinase-binding protein isoform X1 [K07992]
* PPP3R2 (101675380): calcineurin subunit B type 2 [K06268]
* SOCS3 (101675383): suppressor of cytokine signaling 3 [K04696]
* PPP3CC (101675854): serine/threonine-protein phosphatase 2B catalytic subunit gamma isoform isoform X1 [K04348; EC 3.1.3.16]
* PPP3CB (101675984): serine/threonine-protein phosphatase 2B catalytic subunit beta isoform isoform X1 [K04348; EC 3.1.3.16]
* FYN (101676005): tyrosine-protein kinase Fyn isoform X1 [K05703; EC 2.7.10.2]
* MAPK9 (101676423): mitogen-activated protein kinase 9 isoform X1 [K04440; EC 2.7.11.24]
* TNFRSF1A (101676562): tumor necrosis factor receptor superfamily member 1A [K03158]
* PIK3CD (101676567): phosphatidylinositol 4,5-bisphosphate 3-kinase catalytic subunit delta isoform isoform X1 [K00922; EC 2.7.1.153]
* AKT1 (101676895): RAC-alpha serine/threonine-protein kinase [K04456; EC 2.7.11.1]
* TGFB2 (101677182): transforming growth factor beta-2 isoform X1 [K13376]
* CREB1 (101677618): cyclic AMP-responsive element-binding protein 1 isoform X1 [K05870]
* SIRPA (101677644): tyrosine-protein phosphatase non-receptor type substrate 1 [K06551]
* ITPR1 (101677799): inositol 1,4,5-trisphosphate receptor type 1 isoform X1 [K04958]
* CAMK4 (101677801): calcium/calmodulin-dependent protein kinase type IV [K05869; EC 2.7.11.17]
* BLNK (101678041): B-cell linker protein isoform X7 [K07371]
* TAB1 (101678308): TGF-beta-activated kinase 1 and MAP3K7-binding protein 1 [K04403]
* OSCAR (101678581): osteoclast-associated immunoglobulin-like receptor [K14377]
* NFKB2 (101678749): nuclear factor NF-kappa-B p100 subunit isoform X1 [K04469]
* IFNB1 (101679100): interferon beta [K05415]
* 101679249: signal-regulatory protein beta-1 isoform 3 [K06551]
* GAB2 (101679507): GRB2-associated-binding protein 2 [K08091]
* MAPK3 (101679748): mitogen-activated protein kinase 3 [K04371; EC 2.7.11.24]
* AKT3 (101679776): RAC-gamma serine/threonine-protein kinase isoform X1 [K04456; EC 2.7.11.1]
* TYK2 (101679837): non-receptor tyrosine-protein kinase TYK2 isoform X2 [K11219; EC 2.7.10.2]
* TGFBR2 (101679858): TGF-beta receptor type-2 [K04388; EC 2.7.11.30]
* RELA (101680239): transcription factor p65 [K04735]
* 101680253: low affinity immunoglobulin gamma Fc receptor III [K06463]
* JUN (101680348): transcription factor AP-1 [K04448]
* PIK3R2 (101680399): phosphatidylinositol 3-kinase regulatory subunit beta [K02649]
* NFKB1 (101680542): nuclear factor NF-kappa-B p105 subunit isoform X1 [K02580]
* CHUK (101680658): inhibitor of nuclear factor kappa-B kinase subunit alpha isoform X1 [K04467; EC 2.7.11.10]
* TNFRSF11A (101680743): tumor necrosis factor receptor superfamily member 11A isoform X1 [K05147]
* SQSTM1 (101680892): sequestosome-1 [K14381]
* MAP2K1 (101680975): dual specificity mitogen-activated protein kinase kinase 1 isoform X1 [K04368; EC 2.7.12.2]
* 101681259: leukocyte immunoglobulin-like receptor [K06512]
* MAPK10 (101681349): mitogen-activated protein kinase 10 isoform X1 [K04440; EC 2.7.11.24]
* PIK3CB (101681650): phosphatidylinositol 4,5-bisphosphate 3-kinase catalytic subunit beta isoform isoform X1 [K00922; EC 2.7.1.153]
* JUNB (101681987): transcription factor jun-B [K09028]
* 101682024: leukocyte immunoglobulin-like receptor [K06512]
* MITF (101682042): microphthalmia-associated transcription factor isoform X1 [K09455]
* CTSK (101682378): cathepsin K [K01371; EC 3.4.22.38]
* LCK (101682422): tyrosine-protein kinase Lck [K05856; EC 2.7.10.2]
* MAP3K7 (101682439): mitogen-activated protein kinase kinase kinase 7 isoform X1 [K04427; EC 2.7.11.25]
* PPP3CA (101682554): serine/threonine-protein phosphatase 2B catalytic subunit alpha isoform isoform X1 [K04348; EC 3.1.3.16]
* TNFSF11 (101682798): tumor necrosis factor ligand superfamily member 11 isoform X1 [K05473]
* JAK1 (101683109): tyrosine-protein kinase JAK1 [K11217; EC 2.7.10.2]
* PIK3R3 (101683594): phosphoinositide-3-kinase regulatory subunit alpha/beta/delta [K02649]
* PIK3R1 (101683710): phosphatidylinositol 3-kinase regulatory subunit alpha isoform X1 [K02649]
* ITGB3 (101683751): integrin beta-3 [K06493]
* MAPK14 (101684009): mitogen-activated protein kinase 14 isoform X1 [K04441; EC 2.7.11.24]
* LCP2 (101684070): lymphocyte cytosolic protein 2 [K07361]
* ITPR2 (101684131): inositol 1,4,5-trisphosphate receptor type 2 [K04959]
* 101684159: leukocyte immunoglobulin-like receptor [K06512]
* FOSL2 (101684236): fos-related antigen 2 [K09030]
* PIK3CA (101684443): phosphatidylinositol 4,5-bisphosphate 3-kinase catalytic subunit alpha isoform [K00922; EC 2.7.1.153]
* 101684445: leukocyte immunoglobulin-like receptor [K06512]
* MAPK13 (101684873): mitogen-activated protein kinase 13 isoform X1 [K04441; EC 2.7.11.24]
* BTK (101685094): tyrosine-protein kinase BTK isoform X1 [K07370; EC 2.7.10.2]
* JUND (101685125): transcription factor jun-D [K04449]
* FOS (101685236): proto-oncogene c-Fos [K04379]
* GRB2 (101685370): growth factor receptor-bound protein 2 [K04364]
* CSF1R (101685539): macrophage colony-stimulating factor 1 receptor [K05090; EC 2.7.10.1]
* NCF2 (101686243): neutrophil cytosol factor 2 [K08010]
* MAPK12 (101686271): mitogen-activated protein kinase 12 [K04441; EC 2.7.11.24]
* STAT1 (101686596): signal transducer and activator of transcription 1-alpha/beta [K11220]
* CSF1 (101686911): macrophage colony-stimulating factor 1 [K05453]
* IKBKB (101686932): inhibitor of nuclear factor kappa-B kinase subunit beta isoform X1 [K07209; EC 2.7.11.10]
* TNF (101687148): tumor necrosis factor isoform X1 [K03156]
* AKT2 (101687324): RAC-beta serine/threonine-protein kinase isoform X1 [K04456; EC 2.7.11.1]
* FHL2 (101687366): four and a half LIM domains protein 2 [K14380]
* ACP5 (101687673): tartrate-resistant acid phosphatase type 5 [K14379; EC 3.1.3.2]
* IL1B (101688006): interleukin-1 beta [K04519]
* ITPR3 (101688102): inositol 1,4,5-trisphosphate receptor type 3 [K04960]
* MAP3K14 (101688261): mitogen-activated protein kinase kinase kinase 14 [K04466; EC 2.7.11.25]
* NCF1 (101688498): neutrophil cytosol factor 1 [K08011]
* ATP2A1 (101688541): sarcoplasmic/endoplasmic reticulum calcium ATPase 1 isoform X1 [K05853; EC 7.2.2.10]
* CYLD (101688614): ubiquitin carboxyl-terminal hydrolase CYLD isoform X2 [K08601; EC 3.4.19.12]
* PPP3R1 (101688800): calcineurin subunit B type 1 [K06268]
* PPARG (101688974): peroxisome proliferator-activated receptor gamma isoform X1 [K08530]
* NOX1 (101689704): NADPH oxidase 1 [K08008]
* IRF9 (101689711): interferon regulatory factor 9 isoform X1 [K04693]
* 101690366: leukocyte immunoglobulin-like receptor [K06512]
* ATP2A2 (101690442): sarcoplasmic/endoplasmic reticulum calcium ATPase 2 [K05853; EC 7.2.2.10]
* SPI1 (101690490): transcription factor PU.1 isoform X1 [K09438]
* IFNGR1 (101690491): interferon gamma receptor 1 [K05132]
* TAB2 (101690549): TGF-beta-activated kinase 1 and MAP3K7-binding protein 2 isoform X2 [K04404]
* 101690652: leukocyte immunoglobulin-like receptor [K06512]
* STAT2 (101690720): signal transducer and activator of transcription 2 isoform X1 [K11221]
* MAP2K7 (101690814): dual specificity mitogen-activated protein kinase kinase 7 [K04431; EC 2.7.12.2]
* FOSB (101690998): protein fosB isoform X1 [K09029]
* SOCS1 (101691205): suppressor of cytokine signaling 1 [K04694]
* TRAF2 (101691230): TNF receptor-associated factor 2 isoform X2 [K03173; EC 2.3.2.27]
* CALCR (101691315): calcitonin receptor [K04576]
* TRAF6 (101691506): TNF receptor-associated factor 6 [K03175; EC 2.3.2.27]
* TMEM64 (101691550): transmembrane protein 64 [K26770]
* IL1A (101691850): interleukin-1 alpha [K04383]
* MAPK11 (101692143): mitogen-activated protein kinase 11 isoform X1 [K04441; EC 2.7.11.24]
* TNFRSF11B (101693152): tumor necrosis factor receptor superfamily member 11B [K05148]
* IFNG (101693741): interferon gamma [K04687]
* NFKBIA (101693829): NF-kappa-B inhibitor alpha [K04734]
* RAC1 (101693834): ras-related C3 botulinum toxin substrate 1 isoform X1 [K04392]
* 101694369: signal-regulatory protein beta-1 isoform 3-like isoform X1 [K06551]
* 106003352: leukocyte immunoglobulin-like receptor [K06512]
* 106004417: leukocyte immunoglobulin-like receptor [K06512]

Compounds on the reference map, across all species
Hydrogen peroxide; Calcium cation; D-myo-Inositol 1,4,5-trisphosphate

Name of this pathway: Osteoclast differentiation - Mustela putorius furo (domestic ferret)
KEGG pathway mpuf04380
Class: Organismal Systems > Development and regeneration

The osteoclasts, multinucleared cells originating from the hematopoietic monocyte-macrophage lineage, are responsible for bone resorption. Osteoclastogenesis is mainly regulated by signaling pathways activated by RANK and immune receptors, whose ligands are expressed on the surface of osteoblasts. Signaling from RANK changes gene expression patterns through transcription factors like NFATc1 and characterizes the active osteoclast.

Related pathways
* MAPK signaling pathway; Calcium signaling pathway; NF-kappa B signaling pathway; PI3K-Akt signaling pathway; JAK-STAT signaling pathway
